Flavin Biosynthesis (SMP0466622)

Organism: Yersinia bercovieri ATCC 43970
Category: Metabolite Pathway / Metabolic
Propagated by homology from SMP0001985

Summary:
The process of flavin biosynthesis starts with GTP being metabolized by interacting with 3 molecules of water through a GTP cyclohydrolase resulting in a release of formic acid, a pyrophosphate, two hydrog ions and 2,5-diamino-6-(5-phospho-D-ribosylamino)pyrimidin-4(3H)-one or 2,5-Diamino-6-hydroxy-4-(5-phosphoribosylamino)pyrimidine. Either of these compounds interacts with a water molecule and a hydrogen ion through a fused diaminohydroxyphosphoribosylaminopyrimidine deaminase / 5-amino-6-(5-phosphoribosylamino)uracil reductase resulting in an ammonium and 5-amino-6-(5-phospho-D-ribosylamino)uracil. This compound then interacts with a hydrogen ion through a NADPH dependent fused diaminohydroxyphosphoribosylaminopyrimidine deaminase / 5-amino-6-(5-phosphoribosylamino)uracil reductase resulting in the release of a NADP and a 5-amino-6-(5-phospho-D-ribitylamino)uracil. This compound then interacts with a water molecule through a 5-amino-6-(5-phospho-D-ribitylamino)uracil phosphatase resulting in a release of a phosphate, and a 5-amino-6-(D-ribitylamino)uracil. D-ribulose 5-phosphate interacts with a3,4-dihydroxy-2-butanone 4-phosphate synthase resulting in the release of formic acid, a hydrogen ion and 1-deoxy-L-glycero-tetrulose 4-phosphate. A 5-amino-6-(D-ribitylamino)uracil and 1-deoxy-L-glycero-tetrulose 4-phosphate interact through a 6,7-dimethyl-8-ribityllumazine synthase resulting in the release of 2 water molecules, a phosphate, a hydrogen ion and a 6,7-dimethyl-8-(1-D-ribityl)lumazine. The latter compound then interacts with a hydrogen ion through a riboflavin synthase resulting in the release of a riboflavin and a 5-amino-6-(d-ribitylamino)uracil. The riboflavin is then phosphorylated through an ATP dependent riboflavin kinase resulting in the release of a ADP, a hydrogen ion and a FLAVIN MONONUCLEOTIDE. The flavin mononucleotide interad with a hydrogen ion and an ATP through the riboflavin kinase resulting in the release of a pyrophosphate and Flavin Adenine dinucleotide. This compound is then exported into the periplasm through a FMN/FAD exporter.

Compounds and other labels in the diagram:
1-Deoxy-L-glycero-tetrulose 4-phosphate; 2,5-Diamino-6-(5'-phosphoribosylamino)-4-pyrimidineone; 2,5-Diamino-6-hydroxy-4-(5-phosphoribosylamino)pyrimidine; 3,4-Dihydroxy-2-butanone-4-P; 4Fe-4S; 5-Amino-6-(5'-phosphoribitylamino)uracil; 5-Amino-6-(5'-phosphoribosylamino)uracil; 5-Amino-6-ribitylamino uracil; 6,7-Dimethyl-8-(1-D-ribityl)lumazine; Ammonium; D-Ribulose 5-phosphate; FAD; Flavin Mononucleotide; Formic acid; Guanosine triphosphate; Magnesium; NADP; NADPH; Protein; Riboflavin; Riboflavin reduced; Siroheme